Protein biosynthesis > ribosome biogenesis > rRNA biosynthesis > rRNA transcription
Carica papaya, MapMan bin assignment (PLAZA 5.0)

Identifier: 17.1.1.1
Parent bin: Protein biosynthesis > ribosome biogenesis > rRNA biosynthesis
Child terms with annotated genes: Protein biosynthesis > ribosome biogenesis > rRNA biosynthesis > rRNA transcription > rDNA chromatin transcription factor (NCL) (1); Protein biosynthesis > ribosome biogenesis > rRNA biosynthesis > rRNA transcription > rDNA transcriptional regulator (NOF1) (1); Protein biosynthesis > ribosome biogenesis > rRNA biosynthesis > rRNA transcription > rDNA transcriptional regulator (MAS2) (1)

Protein biosynthesis > ribosome biogenesis > rRNA biosynthesis > rRNA transcription > rDNA chromatin transcription factor (NCL) (1):
- Cpa.g.sc183.5

Protein biosynthesis > ribosome biogenesis > rRNA biosynthesis > rRNA transcription > rDNA transcriptional regulator (NOF1) (1):
Cpa.g.sc86.27

Protein biosynthesis > ribosome biogenesis > rRNA biosynthesis > rRNA transcription > rDNA transcriptional regulator (MAS2) (1):
Cpa.g.sc52.49
